1 2 Propanediol Catabolism in Ilyobacter polytropus DSM 2926
Subsystem of EMBL GEMs Ilyobacter polytropus DSM 2926, a genome-scale metabolic model of Ilyobacter polytropus DSM 2926. It holds 3 reactions and 2 genes.
The model file names no subsystems; reactions are grouped by the subsystem or pathway that their identifiers have in BiGG, VMH, KEGG or MetaCyc, so a group may be only a fragment of its pathway.

1. R Propane 1 2 diol dehydratase (12PPDRDH)
   (R)-Propane-1,2-diol -> H2O + Propanal  (cytosol)

2. Alcohol dehydrogenase Propanal (ALCD3ir), EC 1.1.1.202
   H+ + NADH + Propanal <-> NAD+ + 1-Propanol  (cytosol)
   Genes: WP_013389013.1

3. Methylmalonate-semialdehyde dehydrogenase (propanol) (MMSAD2), EC 1.2.1.87
   CoA + NAD+ + Propanal <-> H+ + NADH + Propanoyl-CoA  (cytosol)
   Genes: WP_013388777.1

Genes: WP_013389013.1, WP_013388777.1